# Oxidative phosphorylation - Oceanobacillus zhaokaii
KEGG pathway ocn00190
Organism: Oceanobacillus zhaokaii (Prokaryotes > Bacteria > Bacilli > Oceanobacillus)
Genes are placed on KEGG's reference pathway by orthology. The organism may not use every step.
Class: Metabolism > Energy metabolism

[Reactions]
  Succinate + Quinone => Fumarate + Hydroquinone. Quinone + Succinate <=> Hydroquinone + Fumarate (R02164, EC 1.3.5.1). Catalysed by succinate dehydrogenase flavoprotein subunit: CUC15_12110; succinate dehydrogenase iron-sulfur subunit: CUC15_12105; succinate dehydrogenase cytochrome b subunit: CUC15_12115.

[Other genes on the map]
  CUC15_08305: FAD-dependent oxidoreductase [K03885; EC 1.6.5.9]
  CUC15_13365: FAD-dependent oxidoreductase [K03885; EC 1.6.5.9]
  CUC15_10580: menaquinol-cytochrome C reductase [K03886; EC 7.1.1.8]
  CUC15_10575: cytochrome b6 [K03887; EC 7.1.1.8]
  CUC15_10570: cytochrome C oxidase Cbb3 [K03888; EC 7.1.1.8]
  CUC15_03765: protoheme IX farnesyltransferase [K02257; EC 2.5.1.141]
  CUC15_08575: protoheme IX farnesyltransferase [K02257; EC 2.5.1.141]
  ctaF (CUC15_08595): cytochrome c oxidase subunit IVB [K02277; EC 7.1.1.9]
  CUC15_08590: cytochrome (ubi)quinol oxidase subunit III [K02276; EC 7.1.1.9]
  ctaD (CUC15_08585): cytochrome c oxidase subunit I [K02274; EC 7.1.1.9]
  coxB (CUC15_08580): cytochrome c oxidase subunit II [K02275; EC 7.1.1.9]
  CUC15_15205: cytochrome C oxidase subunit II [K02275; EC 7.1.1.9]
  CUC15_08570: heme A synthase [K02259; EC 1.17.99.9]
  qoxD (CUC15_07915): cytochrome aa3 quinol oxidase subunit IV [K02829; EC 7.1.1.5]
  CUC15_07920: cytochrome o ubiquinol oxidase subunit III [K02828; EC 7.1.1.5]
  qoxB (CUC15_07925): cytochrome aa3 quinol oxidase subunit I [K02827; EC 7.1.1.5]
  qoxA (CUC15_07930): cytochrome aa3 quinol oxidase subunit II [K02826; EC 7.1.1.5]
  CUC15_06565: cytochrome ubiquinol oxidase subunit I [K00425; EC 7.1.1.7]
  CUC15_06560: cytochrome D ubiquinol oxidase subunit II [K00426; EC 7.1.1.7]
  atpA (CUC15_17510): F0F1 ATP synthase subunit alpha [K02111; EC 7.1.2.2, 7.2.2.1]
  atpD (CUC15_17500): F0F1 ATP synthase subunit beta [K02112; EC 7.1.2.2, 7.2.2.1]
  CUC15_17505: F0F1 ATP synthase subunit gamma [K02115]
  CUC15_17515: F0F1 ATP synthase subunit delta [K02113]
  CUC15_17495: F0F1 ATP synthase subunit epsilon [K02114]
  CUC15_17530: F0F1 ATP synthase subunit A [K02108]
  atpF (CUC15_17520): ATP synthase F0 subunit B [K02109]
  CUC15_17525: F0F1 ATP synthase subunit C [K02110]
  CUC15_06235: manganese-dependent inorganic pyrophosphatase [K15986; EC 3.6.1.1]
  CUC15_14115: pyrophosphatase PpaX [K06019; EC 3.6.1.1]
  CUC15_15080: RNA degradosome polyphosphate kinase [K00937; EC 2.7.4.1]

[Compounds on the reference map, across all species]
H2O; ATP; NAD+; NADH; Oxygen; ADP; Orthophosphate; Diphosphate; Succinate; H+; Fumarate; Triphosphate

[Modules complete in this genome]
  Cytochrome bc1 complex respiratory unit (M00151)
  Cytochrome c oxidase, prokaryotes (M00155)
  Cytochrome aa3-600 menaquinol oxidase (M00416)
  F-type ATPase, prokaryotes and chloroplasts (M00157)
